Isoleucine biosynthesis from threonine

Organism: Olea europaea
Source: Plant Reactome R-OEU-1119460; GO: L-isoleucine biosynthetic process (GO:1901705)

Inferred computationally, by protein orthology, from the curated rice pathway; names of forms and residue numbers follow that pathway's proteins.

Part of: Amino acid biosynthesis

Steps in order:

Step 1: threonine ammonia-lyase
Equation: L-Thr → 2OBUTA + NH3
Location: cytosol
Catalyst: Homologues of cysteine synthase (LOC_OS03G50510.1), threonine deaminase activity (EC 4.3.1.19)
Where:
  L-Thr = L-threonine zwitterion
  2OBUTA = 2-oxobutanoate
  Homologues of cysteine synthase (LOC_OS03G50510.1) = any of OE9A038369, OE9A024475, OE9A109338
Followed by: step 2

Step 2: acetolactate synthase
Equation: 2OBUTA + PYR → 2-aceto-2-hydroxy-butyrate + CO2
Location: cytosol
Catalyst: acetolactate synthase, acetolactate synthase activity (EC 2.2.1.6)
Where:
  PYR = pyruvate
  2-aceto-2-hydroxy-butyrate = (S)-2-acetyl-2-hydroxybutanoic acid
  acetolactate synthase = any of OE9A055693, Homologues of ACT domain containing protein (LOC_OS02G39570.1), Homologues of CBS domain containing membrane protein (LOC_OS03G52690.1)
  Homologues of ACT domain containing protein (LOC_OS02G39570.1) = any of OE9A101800, OE9A080911, OE9A055693
  Homologues of CBS domain containing membrane protein (LOC_OS03G52690.1) = any of OE9A019845, OE9A000047, OE9A118109
Followed by: step 3

Step 3: ketol-acid reductoisomerase
Equation: 2-aceto-2-hydroxy-butyrate + NADPH + H+ → 2,3-dihydroxy-3-methylvalerate + NADP+
Location: cytosol
Catalyst: OE9A084703, ketol-acid reductoisomerase activity (EC 1.1.1.86)
Where:
  2,3-dihydroxy-3-methylvalerate = (2R,3R)-2,3-dihydroxy-3-methylpentanoic acid
Followed by: step 4

Step 4: dihydroxy-acid dehydratase
Equation: 2,3-dihydroxy-3-methylvalerate → 2-keto-3-methyl-valerate + H2O
Location: cytosol
Catalyst: OE9A070646, dihydroxy-acid dehydratase activity (EC 4.2.1.9)
Where:
  2-keto-3-methyl-valerate = (S)-3-methyl-2-oxovaleric acid
Followed by: step 5

Step 5: branched-chain amino acid aminotransferase
Equation: 2-keto-3-methyl-valerate + L-Glu → L-Ile + 2OG
Location: cytosol
Catalyst: branched-chain-amino-acid transaminase, branched-chain-amino-acid:2-oxoglutarate transaminase activity (EC 2.6.1.42)
Where:
  L-Glu = L-glutamate(1-)
  L-Ile = L-isoleucine zwitterion
  2OG = 2-oxoglutarate(2-)
  branched-chain-amino-acid transaminase = any of Homologues of cytokinin-O-glucosyltransferase 2 (LOC_OS04G25800.1), OE9A062551
  Homologues of cytokinin-O-glucosyltransferase 2 (LOC_OS04G25800.1) = any of OE9A108710, OE9A091621, OE9A081994, OE9A027270, OE9A065592

Genes (17): OE9A000047, OE9A019845, OE9A024475, OE9A027270, OE9A038369, OE9A055693, OE9A062551, OE9A065592, OE9A070646, OE9A080911, OE9A081994, OE9A084703, OE9A091621, OE9A101800, OE9A108710, OE9A109338, OE9A118109